A KEGG organism pathway
Organism: Torulaspora globosa (Eukaryotes > Fungi > Ascomycetes > Saccharomycetes)
Genes are placed on KEGG's reference pathway by orthology. The organism may not use every step.

## Reactions
D-Glucuronate <=> L-Gulonate. L-Gulonate + NADP+ <=> D-Glucuronate + NADPH + H+ (R01481, EC 1.1.1.2). Catalysed by alcohol dehydrogenase (NADP+): HG536_0D04380.
myo-Inositol => D-Glucuronate. myo-Inositol + Oxygen <=> D-Glucuronate + H2O (R01184, EC 1.13.99.1). Catalysed by inositol oxygenase: HG536_0D04660.
D-Glucuronolactone <=> D-Glucarate. D-Glucuronolactone + NAD+ + 2 H2O <=> D-Glucarate + NADH + H+ (R02957, EC 1.2.1.3). Catalysed by aldehyde dehydrogenase (NAD+): HG536_0A02670, HG536_0A03700, HG536_0C05100, HG536_0D01220, HG536_0F04670.
2,5-Dioxopentanoate <=> 2-Oxoglutarate. 2,5-Dioxopentanoate + NADP+ + H2O <=> 2-Oxoglutarate + NADPH + H+ (R00264, EC 1.2.1.3). Catalysed by aldehyde dehydrogenase (NAD+): HG536_0A02670, HG536_0A03700, HG536_0C05100, HG536_0D01220, HG536_0F04670.
D-Arabinose <=> D-Arabinono-1,4-lactone. D-Arabinose + NAD+ <=> D-Arabinono-1,4-lactone + NADH + H+ (R01574, EC 1.1.1.116, 1.1.1.117). Catalysed by D-arabinose 1-dehydrogenase: HG536_0G00820; D-arabinose 1-dehydrogenase: HG536_0G02090.
D-Arabinono-1,4-lactone => Dehydro-D-arabinono-1,4-lactone. D-Arabinono-1,4-lactone + Oxygen <=> Dehydro-D-arabinono-1,4-lactone + Hydrogen peroxide (R02715, EC 1.1.3.37). Catalysed by D-arabinono-1,4-lactone oxidase: HG536_0H00300.
D-Arabinose <=> D-Arabinono-1,4-lactone. D-Arabinose + NADP+ <=> D-Arabinono-1,4-lactone + NADPH + H+ (R01575, EC 1.1.1.117). Catalysed by D-arabinose 1-dehydrogenase: HG536_0G02090.

This pathway is Ascorbate and aldarate metabolism - Torulaspora globosa.
KEGG pathway tgb00053
Class: Metabolism > Carbohydrate metabolism
